Il17ra
Organism: Rattus norvegicus (translated from human by orthology)
Identifier: D4A740

Regulation collected from pathway and interaction resources:
1. A6JJ80 activates Il17ra [CellTalkDB, DLRP, Fantom5, Guide2Pharma, HINT, HPMR, HPRD, InnateDB, Kirouac2010, Ramilowski2015, SIGNOR, STRING, UniProt, Wang, connectomeDB2020, iTALK; PMID 93675399367539, 9367539, 19838198, 23695682, 28827714, 33961781, 35863378, 36260993, 11058597, 17911633, 18684971]
2. Il17f (Interleukin-17F) activates Il17ra [CellTalkDB, EMBRACE, Fantom5, Guide2Pharma, HINT, InnateDB, Ramilowski2015, STRING, UniProt, connectomeDB2020, iTALK; PMID 18684971, 19838198, 28827714]
3. Il17ra acts on Il17ra [Cellinker, HINT; PMID 19838198, 28827714, 35863378]
4. Traf3ip2 activates Il17ra [HINT, InnateDB, KEGG; PMID 17035243, 17277779]
5. Gsk3a (Glycogen synthase kinase-3 alpha) inhibits Il17ra [PhosphoSite, SIGNOR; PMID 26871944]
6. Gsk3b inhibits Il17ra [PhosphoSite, SIGNOR, iPTMnet; PMID 26871944]
7. Il17c activates Il17ra [Guide2Pharma, connectomeDB2020; PMID 21993848]
8. Il25 activates Il17ra [Guide2Pharma, InnateDB, scConnect; PMID 19838198]
9. Signalling regulators without a cited paper, each activates Il17ra: A6IXI4 [Guide2Pharma, scConnect]
10. Foxp3 regulates transcription of Il17ra [HTRIdb; PMID 20554955]